Fatty acid biosynthesis in Scleroderma citrinum Foug A

Class: Lipid metabolism. Proteins placed by automatic annotation (unreviewed entries).

Member: very-long-chain (3R)-3-hydroxyacyl-CoA dehydratase (EC 4.2.1.134). Genes: SCLCIDRAFT_742821 (A0A0C2ZD33)
  a very-long-chain (3R)-3-hydroxyacyl-CoA = a very-long-chain (2E)-enoyl-CoA + H2O [RHEA:45812]
Member: very-long-chain 3-oxoacyl-CoA reductase (EC 1.1.1.330). Genes: SCLCIDRAFT_1097772 (A0A0C3A0P2)
  a very-long-chain (3R)-3-hydroxyacyl-CoA + NADP(+) = a very-long-chain 3-oxoacyl-CoA + NADPH + H(+) [RHEA:48680]
